Fatty acids biosynthesis in Geminicoccaceae bacterium SCSIO 64248

Genome GCA_029814805.1 (Alphaproteobacteria); 11 of 15 orthologous groups present.

- FabD, Malonyl CoA-acyl carrier protein transacylase (COG0331; EC 2.3.1.39): P4R82_09030 (WGF90054.1, 314 aa), P4R82_18860 (WGF87516.1, 291 aa)
- FabH, 3-oxoacyl-[acyl-carrier-protein] synthase III (COG0332; EC 2.3.1.41;EC 2.3.1.180): P4R82_11685 (WGF90545.1, 324 aa)
- FabG, 3-oxoacyl-[acyl-carrier-protein] reductase (COG1028; EC 1.1.1.100): P4R82_00195 (WGF88380.1, 311 aa), P4R82_00360 (WGF88412.1, 253 aa), P4R82_00540 (WGF88447.1, 700 aa), P4R82_00795 (WGF88496.1, 258 aa), P4R82_00940 (WGF88524.1, 254 aa), P4R82_00945 (WGF88525.1, 251 aa), P4R82_01005 (WGF88537.1, 262 aa), P4R82_01050 (WGF88546.1, 249 aa), P4R82_01120 (WGF88560.1, 317 aa), P4R82_01900 (WGF88709.1, 262 aa), P4R82_01915 (WGF88712.1, 253 aa), P4R82_02230 (WGF88768.1, 257 aa), P4R82_03275 (WGF88969.1, 244 aa), P4R82_03935 (WGF89095.1, 247 aa), P4R82_04215 (WGF89149.1, 236 aa), P4R82_06310 (WGF89545.1, 254 aa), P4R82_07290 (WGF89724.1, 246 aa), P4R82_07330 (WGF89732.1, 259 aa), P4R82_07370 (WGF89740.1, 254 aa), P4R82_07375 (WGF89741.1, 243 aa), P4R82_07410 (WGF89748.1, 239 aa), P4R82_07415 (WGF89749.1, 272 aa), P4R82_07475 (WGF89761.1, 256 aa), P4R82_07480 (WGF89762.1, 253 aa), P4R82_07525 (WGF89771.1, 256 aa), P4R82_07985 (WGF89859.1, 255 aa), P4R82_09025 (WGF90629.1, 244 aa), P4R82_10665 (WGF90351.1, 289 aa), P4R82_10880 (WGF90390.1, 252 aa), P4R82_11405 (WGF90491.1, 253 aa), P4R82_12540 (WGF86297.1, 263 aa), P4R82_13630 (WGF86506.1, 255 aa), P4R82_14170 (WGF86606.1, 252 aa), P4R82_14600 (WGF86691.1, 241 aa), P4R82_14780 (WGF86727.1, 235 aa), P4R82_14850 (WGF86741.1, 288 aa), P4R82_15705 (WGF86907.1, 240 aa), P4R82_16405 (WGF87042.1, 242 aa), P4R82_16500 (WGF87060.1, 248 aa), P4R82_18465 (WGF87442.1, 253 aa), P4R82_18610 (WGF87469.1, 248 aa), P4R82_18770 (WGF87498.1, 3020 aa), P4R82_18775 (WGF87499.1, 4960 aa), P4R82_18785 (WGF87501.1, 5141 aa), P4R82_18790 (WGF87502.1, 268 aa), P4R82_20310 (WGF87792.1, 243 aa), P4R82_21360 (WGF87998.1, 264 aa), P4R82_21365 (WGF87999.1, 253 aa), P4R82_21780 (WGF88082.1, 253 aa), P4R82_21880 (WGF88099.1, 253 aa), P4R82_22625 (WGF88239.1, 251 aa), P4R82_22660 (WGF88246.1, 244 aa), P4R82_22695 (WGF88252.1, 251 aa), P4R82_22880 (WGF88287.1, 246 aa), P4R82_23815 (WGF90848.1, 290 aa), P4R82_24465 (WGF90951.1, 289 aa)
- FabA, 3-hydroxymyristoyl/3-hydroxydecanoyl-[acyl carrier protein] dehydratase (COG0764; EC 4.2.1.59): P4R82_05945 (WGF89475.1, 158 aa), P4R82_14565 (WGF86684.1, 549 aa)
- FabI, Enoyl-[acyl-carrier-protein] reductase (COG0623; EC 1.3.1.9): P4R82_06985 (WGF89666.1, 270 aa), P4R82_16315 (WGF87025.1, 263 aa)
- FabB, 3-oxoacyl-[acyl-carrier-protein] synthase (COG0304; EC 2.3.1.41): P4R82_09015 (WGF90052.1, 420 aa), P4R82_11625 (WGF90535.1, 382 aa), P4R82_14585 (WGF86688.1, 397 aa), P4R82_14590 (WGF86689.1, 266 aa), P4R82_18800 (WGF87504.1, 408 aa)
- PaaJ, Acetyl-CoA acetyltransferase (COG0183; EC 2.3.1.9): P4R82_03950 (WGF89098.1, 390 aa), P4R82_15710 (WGF86908.1, 391 aa), P4R82_20515 (WGF87833.1, 380 aa)
- FadB, 3-hydroxyacyl-CoA dehydrogenase (COG1250; EC 1.1.1.35): P4R82_00355 (WGF88411.1, 316 aa), P4R82_07595 (WGF89785.1, 335 aa), P4R82_08870 (WGF90025.1, 302 aa), P4R82_14620 (WGF86695.1, 318 aa)
- CaiD, Enoyl-CoA hydratase/carnithine racemase (COG1024; EC 4.2.1.17;EC 4.2.1.149): P4R82_01820 (WGF88693.1, 261 aa), P4R82_07490 (WGF89764.1, 261 aa), P4R82_09075 (WGF90061.1, 356 aa), P4R82_14510 (WGF86673.1, 266 aa), P4R82_16735 (WGF87105.1, 328 aa), P4R82_17305 (WGF87214.1, 281 aa), P4R82_18810 (WGF87506.1, 256 aa), P4R82_18815 (WGF87507.1, 248 aa), P4R82_21075 (WGF87943.1, 259 aa), P4R82_21270 (WGF87982.1, 274 aa), P4R82_23150 (WGF88341.1, 257 aa), P4R82_23260 (WGF90752.1, 305 aa), P4R82_24005 (WGF90878.1, 262 aa)
- CaiA, Acyl-CoA dehydrogenase (COG1960; EC 1.3.99.-): P4R82_00375 (WGF88415.1, 400 aa), P4R82_01840 (WGF88697.1, 387 aa), P4R82_04965 (WGF89289.1, 580 aa), P4R82_07225 (WGF89711.1, 556 aa), P4R82_08010 (WGF89864.1, 407 aa), P4R82_08350 (WGF89927.1, 387 aa), P4R82_11580 (WGF90526.1, 381 aa), P4R82_14175 (WGF86607.1, 423 aa), P4R82_21280 (WGF90697.1, 400 aa), P4R82_24000 (WGF90877.1, 379 aa)
- AcpP, Acyl carrier protein (COG0236): P4R82_09020 (WGF90053.1, 77 aa), P4R82_11610 (WGF90532.1, 88 aa), P4R82_13165 (WGF86415.1, 69 aa), P4R82_14560 (WGF86683.1, 94 aa), P4R82_18765 (WGF87497.1, 3542 aa), P4R82_18770 (WGF87498.1, 3020 aa), P4R82_18785 (WGF87501.1, 5141 aa), P4R82_18795 (WGF87503.1, 4289 aa), P4R82_19535 (WGF87648.1, 883 aa), P4R82_20725 (WGF87874.1, 2408 aa), P4R82_20770 (WGF87883.1, 741 aa)
Not found in this genome: AccA (COG0825), AccB (COG0511), AccC (COG0439), AccD (COG0777)
